Carbohydrate metabolism > sucrose metabolism > degradation > invertase activities
Cucumis sativus L., MapMan bin assignment (PLAZA 5.0)

Identifier: 3.1.4.1
Parent bin: Carbohydrate metabolism > sucrose metabolism > degradation
Child terms with annotated genes: Carbohydrate metabolism > sucrose metabolism > degradation > invertase activities > acid beta-fructofuranosidase (CWIN) (4); Carbohydrate metabolism > sucrose metabolism > degradation > invertase activities > acid beta-fructofuranosidase (VIN) (2); Carbohydrate metabolism > sucrose metabolism > degradation > invertase activities > alkaline sucrose-specific invertase (CIN) (5)

Carbohydrate metabolism > sucrose metabolism > degradation > invertase activities > acid beta-fructofuranosidase (CWIN) (4):
CsaV3_2G025540 CsaV3_3G037440 CsaV3_4G035700 CsaV3_7G034730

Carbohydrate metabolism > sucrose metabolism > degradation > invertase activities > acid beta-fructofuranosidase (VIN) (2):
- CsaV3_5G003970
- CsaV3_5G005910

Carbohydrate metabolism > sucrose metabolism > degradation > invertase activities > alkaline sucrose-specific invertase (CIN) (5):
CsaV3_7G024740, CsaV3_3G015320, CsaV3_5G035590, CsaV3_7G000780, CsaV3_2G007220
